Organism: Tripterygium wilfordii
Source: MapMan bin assignment (PLAZA 5.0)

Genes assigned to this bin (1):
- TWI75G1147

MapMan bin: DNA damage response > base excision repair (BER) > DNA ligase (LIG1)
Identifier: 14.5.5
Parent bin: DNA damage response > base excision repair (BER)
